A KEGG organism pathway
Organism: Pseudonocardia petroleophila (Prokaryotes > Bacteria > Actinomycetota > Pseudonocardia)
Derived from the reference map by orthology, which does not show that the pathway is active here.

[Reactions]
- 3-Oxo-OPC8-CoA => OPC6-CoA. OPC6-CoA + Acetyl-CoA <=> CoA + 3-Oxo-OPC8-CoA (R07891, EC 2.3.1.16). Catalysed by acetyl-CoA acyltransferase: H6H00_30690, H6H00_01960, H6H00_18875, H6H00_19560.
- 3-Oxo-OPC6-CoA => OPC4-CoA. OPC4-CoA + Acetyl-CoA <=> CoA + 3-Oxo-OPC6-CoA (R07895, EC 2.3.1.16). Catalysed by acetyl-CoA acyltransferase: H6H00_30690, H6H00_01960, H6H00_18875, H6H00_19560.
- 3-Oxo-OPC4-CoA => (+)-7-Isojasmonic acid CoA. (+)-7-Isojasmonic acid CoA + Acetyl-CoA <=> CoA + 3-Oxo-OPC4-CoA (R07899, EC 2.3.1.16). Catalysed by acetyl-CoA acyltransferase: H6H00_30690, H6H00_01960, H6H00_18875, H6H00_19560.

The pathway described above: alpha-Linolenic acid metabolism - Pseudonocardia petroleophila
KEGG pathway ppel00592
Class: Metabolism > Lipid metabolism
